Purine nucleoside salvage in Pukyongia salina

Class: Purine metabolism. Proteins placed by automatic annotation (unreviewed entries).

Other members. Genes: C5O00_07550 (A0A2S0HWK7)
